A KEGG organism pathway
Organism: Rhizorhabdus wittichii RW1 (Prokaryotes > Bacteria > Alphaproteobacteria > Rhizorhabdus)
The steps and any description are KEGG's general ones. This genome's genes are matched to them by orthology.

Reaction sequence 1
Step 1: 5-Phospho-alpha-D-ribose 1-diphosphate + L-Glutamine => 5-Phosphoribosylamine. 5-Phosphoribosylamine + Diphosphate + L-Glutamate <=> L-Glutamine + 5-Phospho-alpha-D-ribose 1-diphosphate + H2O (R01072, EC 2.4.2.14). Catalysed by amidophosphoribosyltransferase: Swit_0578.
Step 2: 5-Phosphoribosylamine => 5'-Phosphoribosylglycinamide. ATP + 5-Phosphoribosylamine + Glycine <=> ADP + Orthophosphate + 5'-Phosphoribosylglycinamide (R04144, EC 6.3.4.13). Catalysed by phosphoribosylamine---glycine ligase: Swit_3149.
Step 3: 5'-Phosphoribosylglycinamide => 5'-Phosphoribosyl-N-formylglycinamide. 10-Formyltetrahydrofolate + 5'-Phosphoribosylglycinamide <=> Tetrahydrofolate + 5'-Phosphoribosyl-N-formylglycinamide (R04325, EC 2.1.2.2). Catalysed by phosphoribosylglycinamide formyltransferase 1: Swit_0033. Alternatively: Formate + ATP + 5'-Phosphoribosylglycinamide <=> ADP + Orthophosphate + 5'-Phosphoribosyl-N-formylglycinamide (R06974, EC 6.3.1.21). Catalysed by phosphoribosylglycinamide formyltransferase 2: Swit_4380.
Step 4: 5'-Phosphoribosyl-N-formylglycinamide => 2-(Formamido)-N1-(5'-phosphoribosyl)acetamidine. ATP + 5'-Phosphoribosyl-N-formylglycinamide + L-Glutamine + H2O <=> ADP + Orthophosphate + 2-(Formamido)-N1-(5'-phosphoribosyl)acetamidine + L-Glutamate (R04463, EC 6.3.5.3). Catalysed by phosphoribosylformylglycinamidine synthase subunit PurS: Swit_0426; phosphoribosylformylglycinamidine synthase subunit PurQ / glutaminase: Swit_0425; phosphoribosylformylglycinamidine synthase subunit PurL: Swit_3970.
Step 5: 2-(Formamido)-N1-(5'-phosphoribosyl)acetamidine => Aminoimidazole ribotide. ATP + 2-(Formamido)-N1-(5'-phosphoribosyl)acetamidine <=> ADP + Orthophosphate + Aminoimidazole ribotide (R04208, EC 6.3.3.1). Catalysed by phosphoribosylformylglycinamidine cyclo-ligase: Swit_0034.
Step 6: Aminoimidazole ribotide => 5-Carboxyamino-1-(5-phospho-D-ribosyl)imidazole. ATP + Aminoimidazole ribotide + HCO3- <=> ADP + Orthophosphate + 5-Carboxyamino-1-(5-phospho-D-ribosyl)imidazole (R07404, EC 6.3.4.18). Catalysed by 5-(carboxyamino)imidazole ribonucleotide synthase: Swit_3131.
Step 7: 5-Carboxyamino-1-(5-phospho-D-ribosyl)imidazole <=> 1-(5-Phospho-D-ribosyl)-5-amino-4-imidazolecarboxylate (R07405, EC 5.4.99.18). Catalysed by 5-(carboxyamino)imidazole ribonucleotide mutase: Swit_3132.
Step 8: 1-(5-Phospho-D-ribosyl)-5-amino-4-imidazolecarboxylate <=> 1-(5'-Phosphoribosyl)-5-amino-4-(N-succinocarboxamide)-imidazole. ATP + 1-(5-Phospho-D-ribosyl)-5-amino-4-imidazolecarboxylate + L-Aspartate <=> ADP + Orthophosphate + 1-(5'-Phosphoribosyl)-5-amino-4-(N-succinocarboxamide)-imidazole (R04591, EC 6.3.2.6). Catalysed by phosphoribosylaminoimidazole-succinocarboxamide synthase: Swit_0102.
Step 9: 1-(5'-Phosphoribosyl)-5-amino-4-(N-succinocarboxamide)-imidazole <=> 1-(5'-Phosphoribosyl)-5-amino-4-imidazolecarboxamide. 1-(5'-Phosphoribosyl)-5-amino-4-(N-succinocarboxamide)-imidazole <=> Fumarate + 1-(5'-Phosphoribosyl)-5-amino-4-imidazolecarboxamide (R04559, EC 4.3.2.2). Catalysed by adenylosuccinate lyase: Swit_4474.
Step 10: 1-(5'-Phosphoribosyl)-5-amino-4-imidazolecarboxamide => 1-(5'-Phosphoribosyl)-5-formamido-4-imidazolecarboxamide. 10-Formyltetrahydrofolate + 1-(5'-Phosphoribosyl)-5-amino-4-imidazolecarboxamide <=> Tetrahydrofolate + 1-(5'-Phosphoribosyl)-5-formamido-4-imidazolecarboxamide (R04560, EC 2.1.2.3). Catalysed by phosphoribosylaminoimidazolecarboxamide formyltransferase / IMP cyclohydrolase: Swit_0447.
Step 11: 1-(5'-Phosphoribosyl)-5-formamido-4-imidazolecarboxamide <=> IMP. IMP + H2O <=> 1-(5'-Phosphoribosyl)-5-formamido-4-imidazolecarboxamide (R01127, EC 3.5.4.10). Catalysed by phosphoribosylaminoimidazolecarboxamide formyltransferase / IMP cyclohydrolase: Swit_0447.

Reaction sequence 2 (genes listed for only part of it)
Step 1: AMP => IMP. Reaction R00181. No gene is listed for this step.
Step 2: IMP => Inosine. IMP + H2O <=> Inosine + Orthophosphate (R01126, EC 3.1.3.5). Catalysed by 5'/3'-nucleotidase: Swit_0638.
Step 3: From the substrate of step 1: AMP => Adenosine. AMP + H2O <=> Adenosine + Orthophosphate (R00183, EC 3.1.3.5). Catalysed by 5'/3'-nucleotidase: Swit_0638.
Step 4: Adenosine => Inosine. Adenosine + H2O <=> Inosine + Ammonia (R01560, EC 3.5.4.4). Catalysed by purine-nucleoside/S-methyl-5'-thioadenosine phosphorylase / adenosine deaminase: Swit_4772.
Step 5: Inosine <=> Hypoxanthine. Inosine + Orthophosphate <=> Hypoxanthine + alpha-D-Ribose 1-phosphate (R01863, EC 2.4.2.1). Catalysed by purine-nucleoside/S-methyl-5'-thioadenosine phosphorylase / adenosine deaminase: Swit_4772.
Step 6: Hypoxanthine => Xanthine. Hypoxanthine + NAD+ + H2O <=> Xanthine + NADH + H+ (R01768, EC 1.17.1.4). Catalysed by xanthine dehydrogenase YagR molybdenum-binding subunit: Swit_5315; xanthine dehydrogenase YagS FAD-binding subunit: Swit_5314; xanthine dehydrogenase YagT iron-sulfur-binding subunit: Swit_5313.
Step 7: Xanthine => Urate. Xanthine + NAD+ + H2O <=> Urate + NADH + H+ (R02103, EC 1.17.1.4). Catalysed by xanthine dehydrogenase YagR molybdenum-binding subunit: Swit_5315; xanthine dehydrogenase YagS FAD-binding subunit: Swit_5314; xanthine dehydrogenase YagT iron-sulfur-binding subunit: Swit_5313.

Reaction sequence 3
Step 1: IMP => Xanthosine 5'-phosphate. IMP + NAD+ + H2O <=> Xanthosine 5'-phosphate + NADH + H+ (R01130, EC 1.1.1.205). Catalysed by IMP dehydrogenase: Swit_0405.
Step 2: Xanthosine 5'-phosphate => GMP. ATP + Xanthosine 5'-phosphate + Ammonia <=> AMP + Diphosphate + GMP (R01230, EC 6.3.5.2). Catalysed by GMP synthase (glutamine-hydrolysing): Swit_1238, Swit_1321. Alternatively: ATP + Xanthosine 5'-phosphate + L-Glutamine + H2O <=> AMP + Diphosphate + GMP + L-Glutamate (R01231, EC 6.3.5.2). Catalysed by GMP synthase (glutamine-hydrolysing): Swit_1238, Swit_1321.
Step 3: GMP <=> GDP. ATP + GMP <=> ADP + GDP (R00332, EC 2.7.4.8). Catalysed by guanylate kinase: Swit_2714.
Step 4: GDP <=> GTP. ATP + GDP <=> ADP + GTP (R00330, EC 2.7.4.6). Catalysed by nucleoside-diphosphate kinase: Swit_0030.

Reaction sequence 4
Step 1: IMP => N6-(1,2-Dicarboxyethyl)-AMP. GTP + IMP + L-Aspartate <=> GDP + Orthophosphate + N6-(1,2-Dicarboxyethyl)-AMP (R01135, EC 6.3.4.4). Catalysed by adenylosuccinate synthase: Swit_4682.
Step 2: N6-(1,2-Dicarboxyethyl)-AMP => AMP. N6-(1,2-Dicarboxyethyl)-AMP <=> Fumarate + AMP (R01083, EC 4.3.2.2). Catalysed by adenylosuccinate lyase: Swit_4474.
Step 3: AMP <=> ADP. ATP + AMP <=> 2 ADP (R00127, EC 2.7.4.3). Catalysed by adenylate kinase: Swit_1332.
Step 4: ADP <=> ATP. ATP + NDP <=> ADP + Nucleoside triphosphate (R00331, EC 2.7.4.6). Catalysed by nucleoside-diphosphate kinase: Swit_0030.

Reaction sequence 5
Step 1: ADP => dADP. dADP + Thioredoxin disulfide + H2O <=> Thioredoxin + ADP (R02017, EC 1.17.4.1). Catalysed by ribonucleoside-diphosphate reductase alpha chain: Swit_1504; ribonucleoside-diphosphate reductase beta chain: Swit_1506.
Step 2: dADP <=> dATP. ATP + dADP <=> ADP + dATP (R01137, EC 2.7.4.6). Catalysed by nucleoside-diphosphate kinase: Swit_0030.
Step 3: New starting compound: GDP => dGDP. dGDP + Thioredoxin disulfide + H2O <=> GDP + Thioredoxin (R02019, EC 1.17.4.1). Catalysed by ribonucleoside-diphosphate reductase alpha chain: Swit_1504; ribonucleoside-diphosphate reductase beta chain: Swit_1506.
Step 4: dGDP <=> dGTP. ATP + dGDP <=> ADP + dGTP (R01857, EC 2.7.4.6). Catalysed by nucleoside-diphosphate kinase: Swit_0030.
Step 5: New starting compound: CDP => dCDP. dCDP + Thioredoxin disulfide + H2O <=> Thioredoxin + CDP (R02024, EC 1.17.4.1). Catalysed by ribonucleoside-diphosphate reductase alpha chain: Swit_1504; ribonucleoside-diphosphate reductase beta chain: Swit_1506.
Step 6: dCDP => dCTP. ATP + dCDP <=> ADP + dCTP (R02326, EC 2.7.4.6). Catalysed by nucleoside-diphosphate kinase: Swit_0030.
Step 7: New starting compound: UDP => dUDP. dUDP + Thioredoxin disulfide + H2O <=> Thioredoxin + UDP (R02018, EC 1.17.4.1). Catalysed by ribonucleoside-diphosphate reductase alpha chain: Swit_1504; ribonucleoside-diphosphate reductase beta chain: Swit_1506.
Step 8: dUDP => dUTP. ATP + dUDP <=> ADP + dUTP (R02331, EC 2.7.4.6). Catalysed by nucleoside-diphosphate kinase: Swit_0030.

Reaction sequence 6
Step 1: GMP => Guanosine. GMP + H2O <=> Guanosine + Orthophosphate (R01227, EC 3.1.3.5). Catalysed by 5'/3'-nucleotidase: Swit_0638.
Step 2: Guanosine <=> Guanine. Guanosine + Orthophosphate <=> Guanine + alpha-D-Ribose 1-phosphate (R02147, EC 2.4.2.1). Catalysed by purine-nucleoside/S-methyl-5'-thioadenosine phosphorylase / adenosine deaminase: Swit_4772.
Step 3: Guanine => Xanthine. Guanine + H2O <=> Xanthine + Ammonia (R01676, EC 3.5.4.3). Catalysed by guanine deaminase: Swit_2923.
Step 4: Xanthine => Urate. Reaction R02103 (Swit_5315, Swit_5314, Swit_5313), as in step 7 of reaction sequence 2.

Further reactions
  D-Ribose 5-phosphate => 5-Phospho-alpha-D-ribose 1-diphosphate. ATP + D-Ribose 5-phosphate <=> AMP + 5-Phospho-alpha-D-ribose 1-diphosphate (R01049, EC 2.7.6.1). Catalysed by ribose-phosphate pyrophosphokinase: Swit_2438.
  AMP => Adenine. AMP + H2O <=> Adenine + D-Ribose 5-phosphate (R00182, EC 3.2.2.4). Catalysed by AMP nucleosidase: Swit_2669.
  Adenine => Hypoxanthine. Adenine + H2O <=> Hypoxanthine + Ammonia (R01244, EC 3.5.4.2). Catalysed by adenine deaminase: Swit_2485.
  dAMP <=> dADP. ATP + dAMP <=> ADP + dADP (R01547, EC 2.7.4.3). Catalysed by adenylate kinase: Swit_1332.
  dAMP <=> Deoxyadenosine. dAMP + H2O <=> Deoxyadenosine + Orthophosphate (R02088, EC 3.1.3.5). Catalysed by 5'/3'-nucleotidase: Swit_0638.
  Adenosine <=> Adenine. Adenosine + Orthophosphate <=> Adenine + alpha-D-Ribose 1-phosphate (R01561, EC 2.4.2.1). Catalysed by purine-nucleoside/S-methyl-5'-thioadenosine phosphorylase / adenosine deaminase: Swit_4772.
  Xanthosine 5'-phosphate => Xanthosine. Xanthosine 5'-phosphate + H2O <=> Xanthosine + Orthophosphate (R02719, EC 3.1.3.5). Catalysed by 5'/3'-nucleotidase: Swit_0638.
  Oxamate => Oxalate + Ammonia. Oxamate + H2O <=> Oxalate + Ammonia (R11617, EC 3.5.1.126). Catalysed by oxamate amidohydrolase: Swit_1433.
  ATP => AMP. ATP + H2O <=> AMP + Diphosphate (R00087, EC 3.6.1.9). Catalysed by nucleoside triphosphate diphosphatase: Swit_0253.
  ATP => 3',5'-Cyclic AMP. ATP <=> 3',5'-Cyclic AMP + Diphosphate (R00089, EC 4.6.1.1). Catalysed by adenylate cyclase: Swit_0231, Swit_1235, Swit_1477.
  3',5'-Cyclic AMP => AMP. 3',5'-Cyclic AMP + H2O <=> AMP (R00191, EC 3.1.4.53). Catalysed by 3',5'-cyclic-AMP phosphodiesterase: Swit_0587.
  dGTP => dGMP. dGTP + H2O <=> dGMP + Diphosphate (R01855, EC 3.6.1.-). Catalysed by XTP/dITP diphosphohydrolase: Swit_0568.
  dGMP <=> Deoxyguanosine. dGMP + H2O <=> Deoxyguanosine + Orthophosphate (R01968, EC 3.1.3.5). Catalysed by 5'/3'-nucleotidase: Swit_0638.
  dGMP <=> dGDP. ATP + dGMP <=> ADP + dGDP (R02090, EC 2.7.4.8). Catalysed by guanylate kinase: Swit_2714.
  N6-Succino-2-amino-2'-deoxyadenylate => dZMP. N6-Succino-2-amino-2'-deoxyadenylate <=> dZMP + Fumarate (R12851, EC 4.3.2.2). Catalysed by adenylosuccinate lyase: Swit_4474.
  dZMP => dZDP. dZMP + ATP <=> dZDP + ADP (R12852, EC 2.7.4.8). Catalysed by guanylate kinase: Swit_2714.
  dZDP => dZTP. dZDP + ATP <=> dZTP + ADP (R12853, EC 2.7.4.6). Catalysed by nucleoside-diphosphate kinase: Swit_0030.
  dGTP => Deoxyguanosine. dGTP + H2O <=> Deoxyguanosine + Triphosphate (R01856, EC 3.1.5.1). Catalysed by dGTPase: Swit_3937.
  GTP => GMP. GTP + H2O <=> GMP + Diphosphate (R00426, EC 3.6.1.9). Catalysed by nucleoside triphosphate diphosphatase: Swit_0253.
  GTP => Guanosine 3'-diphosphate 5'-triphosphate. ATP + GTP <=> AMP + Guanosine 3'-diphosphate 5'-triphosphate (R00429, EC 2.7.6.5). Catalysed by GTP diphosphokinase / guanosine-3',5'-bis(diphosphate) 3'-diphosphatase: Swit_3527.
  Guanosine 3'-diphosphate 5'-triphosphate <=> Guanosine 3',5'-bis(diphosphate). Guanosine 3'-diphosphate 5'-triphosphate + H2O <=> Guanosine 3',5'-bis(diphosphate) + Orthophosphate (R03409, EC 3.6.1.11, 3.6.1.40). Catalysed by exopolyphosphatase / guanosine-5'-triphosphate,3'-diphosphate pyrophosphatase: Swit_0039, Swit_4719.
  Guanosine 3',5'-bis(diphosphate) <=> GDP. Guanosine 3',5'-bis(diphosphate) + H2O <=> GDP + Diphosphate (R00336, EC 3.1.7.2). Catalysed by GTP diphosphokinase / guanosine-3',5'-bis(diphosphate) 3'-diphosphatase: Swit_3527.
  GTP => 3',5'-Cyclic GMP. GTP <=> 3',5'-Cyclic GMP + Diphosphate (R00434, EC 4.6.1.1). Catalysed by adenylate cyclase: Swit_0231, Swit_1235, Swit_1477.
  IDP <=> ITP. ATP + IDP <=> ADP + ITP (R00722, EC 2.7.4.6). Catalysed by nucleoside-diphosphate kinase: Swit_0030.
  ITP => IMP. ITP + H2O <=> IMP + Diphosphate (R00720, EC 3.6.1.66). Catalysed by XTP/dITP diphosphohydrolase: Swit_0568; nucleoside triphosphate diphosphatase: Swit_0253.
  ADP-ribose => D-Ribose 5-phosphate. ADP-ribose + H2O <=> AMP + D-Ribose 5-phosphate (R01054, EC 3.6.1.13, 3.6.1.-). Catalysed by ADP-ribose diphosphatase: Swit_3451.
  alpha-D-Ribose 1-phosphate <=> D-Ribose 5-phosphate (R01057, EC 5.4.2.2). Catalysed by phosphoglucomutase: Swit_0539.
  XTP => Xanthosine 5'-phosphate. XTP + H2O <=> Xanthosine 5'-phosphate + Diphosphate (R02720, EC 3.6.1.66). Catalysed by XTP/dITP diphosphohydrolase: Swit_0568.
  dIDP <=> dITP. ATP + dIDP <=> ADP + dITP (R03530, EC 2.7.4.6). Catalysed by nucleoside-diphosphate kinase: Swit_0030.
  dITP => 2'-Deoxyinosine 5'-phosphate. dITP + H2O <=> 2'-Deoxyinosine 5'-phosphate + Diphosphate (R03531, EC 3.6.1.66). Catalysed by XTP/dITP diphosphohydrolase: Swit_0568.
  3'-AMP => Adenosine. 3'-AMP + H2O <=> Adenosine + Orthophosphate (R01562, EC 3.1.3.6). Catalysed by 5'/3'-nucleotidase: Swit_0638.
  Guanosine 3'-phosphate => Guanosine. Guanosine 3'-phosphate + H2O <=> Guanosine + Orthophosphate (R02148, EC 3.1.3.6). Catalysed by 5'/3'-nucleotidase: Swit_0638.
  Sulfate => Adenylyl sulfate. ATP + Sulfate <=> Diphosphate + Adenylyl sulfate (R00529, EC 2.7.7.4). Catalysed by bifunctional enzyme CysN/CysC: Swit_3342; sulfate adenylyltransferase subunit 2: Swit_3341.
  Adenylyl sulfate => 3'-Phosphoadenylyl sulfate. ATP + Adenylyl sulfate <=> ADP + 3'-Phosphoadenylyl sulfate (R00509, EC 2.7.1.25). Catalysed by bifunctional enzyme CysN/CysC: Swit_3342.

Compounds on the reference map, across all species
ATP; ADP; CO2; Ammonia; AMP; GDP; Glycine; DNA; GTP; RNA; Glyoxylate; 3'-Phosphoadenylyl sulfate; Adenosine 3',5'-bisphosphate; Sulfate; L-Glutamine; ITP; Urea; IDP; D-Ribose 5-phosphate; 5-Phospho-alpha-D-ribose 1-diphosphate; IMP; dATP; GMP; Adenine; Carbamoyl phosphate; dADP; Oxalate; Adenosine; Adenylyl sulfate; Guanine; Hypoxanthine; dGTP; HCO3-; Inosine; ADP-ribose; Deoxyguanosine; dAMP; dGDP; dGMP; Urate; Xanthine; Guanosine; Allantoate; Deoxyadenosine; 3',5'-Cyclic AMP; (S)-Ureidoglycolate; alpha-D-Ribose 1-phosphate; Xanthosine 5'-phosphate; XTP; Oxalureate; 3',5'-Cyclic GMP; Guanosine 3',5'-bis(diphosphate); P1,P4-Bis(5'-adenosyl)tetraphosphate; P1,P4-Bis(5'-guanosyl) tetraphosphate; dIDP; dITP; 3'-AMP; Oxamate; Xanthosine; (S)-Ureidoglycine; (R)(-)-Allantoin; (S)-Allantoin; 2',3'-Cyclic AMP; N-Formiminoglycine; 5-Phosphoribosylamine; Aminoimidazole ribotide; Adenosine tetraphosphate; Inosine 5'-tetraphosphate; N6-(1,2-Dicarboxyethyl)-AMP; 5'-Phosphoribosylglycinamide; 5-Amino-4-imidazolecarboxyamide; 5'-Phosphoribosyl-N-formylglycinamide; P1,P4-Bis(5'-xanthosyl) tetraphosphate; Guanosine 3'-diphosphate 5'-triphosphate; 2-(Formamido)-N1-(5'-phosphoribosyl)acetamidine; 1-(5'-Phosphoribosyl)-5-amino-4-imidazolecarboxamide; 1-(5'-Phosphoribosyl)-5-formamido-4-imidazolecarboxamide; 1-(5-Phospho-D-ribosyl)-5-amino-4-imidazolecarboxylate; 1-(5'-Phosphoribosyl)-5-amino-4-(N-succinocarboxamide)-imidazole; 5-Aminoimidazole; Deoxyinosine; Urate-3-ribonucleoside; 5-Ureido-4-imidazole carboxylate; 5-Amino-4-imidazole carboxylate; Acetyl adenylate; Guanosine 3'-phosphate; 2',3'-Cyclic GMP; Imidazolone; 2'-Deoxyinosine 5'-phosphate; P1,P3-Bis(5'-adenosyl) triphosphate; 5'-Benzoylphosphoadenosine; 5'-Butyrylphosphoinosine; 5-Hydroxyisourate; 5-Hydroxy-2-oxo-4-ureido-2,5-dihydro-1H-imidazole-5-carboxylate; 5-Carboxyamino-1-(5-phospho-D-ribosyl)imidazole; N6-Succino-2-amino-2'-deoxyadenylate; dZMP; dZDP; dZTP; 8-Hydroxyadenine; 2,8-Dihydroxyadenine

This pathway is Purine metabolism - Rhizorhabdus wittichii RW1.
KEGG pathway swi00230
Class: Metabolism > Nucleotide metabolism

Modules complete in this genome
  De novo purine biosynthesis, PRPP + glutamine => IMP (M00048)
  Adenine ribonucleotide biosynthesis, IMP => ADP,ATP (M00049)
  Guanine ribonucleotide biosynthesis, IMP => GDP,GTP (M00050)
  Deoxyribonucleotide biosynthesis, ADP/GDP/CDP/UDP => dATP/dGTP/dCTP/dUTP (M00053)
  PRPP biosynthesis, ribose-5P => PRPP (M00005)
  Guanine ribonucleotide degradation, GMP => Urate (M00959)
  Adenine ribonucleotide degradation, AMP => Urate (M00958)

Related pathways
  Pentose phosphate pathway; Arginine biosynthesis; Alanine, aspartate and glutamate metabolism; Glycine, serine and threonine metabolism; Histidine metabolism; Glyoxylate and dicarboxylate metabolism; Thiamine metabolism; Riboflavin metabolism; Folate biosynthesis
